# Solute transport > primary active transport > ABC superfamily > ABC1 family > subfamily ABCB transporter

Organism: Beta vulgaris
Source: MapMan bin assignment (PLAZA 5.0)

Genes assigned to this bin (16):
EL10Ac1g02161, EL10Ac2g02893, EL10Ac2g02969, EL10Ac2g03452, EL10Ac4g07779, EL10Ac4g08864, EL10Ac5g11160, EL10Ac5g12060, EL10Ac6g13805, EL10Ac7g16637, EL10Ac7g16904, EL10Ac8g18342, EL10Ac8g18384, EL10Ac8g19280, EL10Ac8g19804, EL10Ac9g21738

Identifier: 24.1.3.1.1
Parent bin: Solute transport > primary active transport > ABC superfamily > ABC1 family
